A KEGG organism pathway
Organism: Dactylosporangium sp. AC04546 (Prokaryotes > Bacteria > Actinomycetota > Dactylosporangium)
Genes are placed on KEGG's reference pathway by orthology. The organism may not use every step.
Only part of this genome's gene assignments is listed here.

Reactions:
  Hydrogen selenide => Selenophosphoric acid. ATP + Hydrogen selenide + H2O <=> AMP + Selenophosphoric acid + Orthophosphate (R03595, EC 2.7.9.3). Catalysed by selenide, water dikinase: selD (KZZ52_38830).
  Selenate => Adenylyl selenate. ATP + Selenate <=> Diphosphate + Adenylyl selenate (R04929, EC 2.7.7.4). Catalysed by sulfate adenylyltransferase subunit 1: cysN (KZZ52_04685); sulfate adenylyltransferase subunit 2: cysD (KZZ52_04680); sulfate adenylyltransferase: cysC (KZZ52_55810).
  Se-Methyl-L-selenocysteine => Methaneselenol. Se-Methyl-L-selenocysteine + H2O <=> Pyruvate + Ammonia + Methaneselenol (R09366, EC 4.4.1.1). Catalysed by cystathionine gamma-lyase: KZZ52_44575.
  Selenohomocysteine => L-Selenomethionine. Selenohomocysteine + 5-Methyltetrahydropteroyltri-L-glutamate <=> L-Selenomethionine + Tetrahydropteroyltri-L-glutamate (R09365, EC 2.1.1.13, 2.1.1.14). Catalysed by 5-methyltetrahydrofolate--homocysteine methyltransferase: metH (KZZ52_41260); 5-methyltetrahydropteroyltriglutamate--homocysteine methyltransferase: metE (KZZ52_09780).
  L-Selenomethionine => Methaneselenol. L-Selenomethionine + H2O <=> Methaneselenol + Ammonia + 2-Oxobutanoate (R04770, EC 4.4.1.1). Catalysed by cystathionine gamma-lyase: KZZ52_44575.
  L-Selenomethionine => Selenomethionyl-tRNA(Met). ATP + L-Selenomethionine + tRNA(Met) <=> AMP + Diphosphate + Selenomethionyl-tRNA(Met) (R04773, EC 6.1.1.10). Catalysed by methionyl-tRNA synthetase: metG (KZZ52_04600).

This pathway is Selenocompound metabolism - Dactylosporangium sp. AC04546.
KEGG pathway dact00450
Class: Metabolism > Metabolism of other amino acids
